Organism: Candidatus Thiodictyon syntrophicum. Proteins placed by automatic annotation (unreviewed entries).

Sub-pathway: D-glycero-alpha-D-manno-heptose 7-phosphate and D-glycero-beta-D-manno-heptose 7-phosphate from sedoheptulose 7-phosphate
Step 1 of 1: D-sedoheptulose-7-phosphate isomerase (EC 5.3.1.28). Genes: gmhA (THSYN_13140, A0A2K8UGT2)
  2 D-sedoheptulose 7-phosphate = D-glycero-alpha-D-manno-heptose 7-phosphate + D-glycero-beta-D-manno-heptose 7-phosphate [RHEA:27489]

Pathway: D-glycero-D-manno-heptose 7-phosphate biosynthesis (carbohydrate biosynthesis) in Candidatus Thiodictyon syntrophicum.
